Carbohydrate-active enzymes of one genome, by CAZy family (locus or protein name [GenBank protein]).
Glycoside Hydrolases (GH) in 74 proteins; GlycosylTransferases (GT) in 28 proteins; Carbohydrate Esterases (CE) in 5 proteins; Carbohydrate-Binding Modules (CBM) in 11 proteins

GH1 (2): H6X83_10820 [QNO17424.1]; H6X83_11090 [QNO17474.1]
GH2 (3): H6X83_10990 [QNO17455.1]; H6X83_09315 [QNO17150.1]; H6X83_00730 (UidA) [QNO18226.1]
GH3 (6): H6X83_11445 [QNO17540.1]; H6X83_11165 [QNO17489.1]; H6X83_12995 [QNO17822.1]; H6X83_12655 (NagZ) [QNO17756.1]; H6X83_02625 [QNO18561.1]; H6X83_02595 [QNO18555.1]
GH5 (1): H6X83_10050 [QNO17286.1]
GH8 (1): H6X83_10020 [QNO17280.1]
GH13 (9): H6X83_12965 [QNO17816.1]; H6X83_14135 [QNO18031.1]; H6X83_00280 [QNO18145.1]; H6X83_07475 [QNO16819.1]; H6X83_12970 (GtfA) [QNO17817.1]; H6X83_07030 [QNO19342.1]; H6X83_01505 [QNO18370.1]; H6X83_02445 [QNO18532.1]; H6X83_02150 [QNO18477.1]
GH13+CBM20 (1): H6X83_01510 [QNO18371.1]
GH20 (1): H6X83_11500 [QNO17549.1]
GH23 (4): H6X83_08360 [QNO16977.1]; H6X83_08415 [QNO19470.1]; H6X83_05150 [QNO19009.1]; H6X83_04470 [QNO18889.1]
GH25 (3): H6X83_12670 [QNO19532.1]; H6X83_02910 [QNO18615.1]; H6X83_01690 [QNO19390.1]
GH27 (1): H6X83_01565 [QNO18381.1]
GH29 (1): H6X83_10905 [QNO17440.1]
GH30 (1): H6X83_11560 [QNO17561.1]
GH31 (3): H6X83_02500 [QNO18541.1]; H6X83_01950 [QNO18439.1]; H6X83_02125 [QNO18473.1]
GH32 (1): H6X83_13005 [QNO17824.1]
GH35 (3): H6X83_00540 [QNO18194.1]; H6X83_00725 [QNO18225.1]; H6X83_02020 (fragment) [QNO18453.1]
GH36 (2): H6X83_11040 [QNO17464.1]; H6X83_07160 [QNO19368.1]
GH38 (1): H6X83_02585 [QNO18553.1]
GH39 (1): H6X83_02550 [QNO18547.1]
GH42 (2): H6X83_12820 [QNO17787.1]; H6X83_12950 [QNO17813.1]
GH43 (2): H6X83_01545 [QNO18377.1]; H6X83_13010 (fragment) [QNO19533.1]
GH43+CBM91 (4): H6X83_10015 [QNO17279.1]; H6X83_11155 [QNO17487.1]; H6X83_02240 [QNO18493.1]; H6X83_02340 [QNO18513.1]
GH51 (2): H6X83_00850 [QNO18249.1]; H6X83_01540 [QNO18376.1]
GH67 (1): H6X83_11170 [QNO17490.1]
GH77 (1): H6X83_03190 (MalQ) [QNO18667.1]
GH85 (1): H6X83_02270 [QNO18499.1]
GH88 (1): H6X83_05990 [QNO19152.1]
GH94 (1): H6X83_09500 [QNO17187.1]
GH106 (1): H6X83_09970 [QNO17272.1]
GH120 (1): H6X83_10055 [QNO17287.1]
GH121 (1): H6X83_02275 [QNO18500.1]
GH127 (1): H6X83_02305 [QNO18506.1]
GH130 (3): H6X83_11010 [QNO17459.1]; H6X83_11000 [QNO17457.1]; H6X83_02580 [QNO18552.1]
GH146 (1): H6X83_06855 [QNO19450.1]
GH154 (1): H6X83_05985 [QNO19151.1]
GH170 (1): H6X83_00405 [QNO18169.1]
GT1 (1): H6X83_07965 (fragment) [QNO16906.1]
GT2 (6): H6X83_07215 [QNO16770.1]; H6X83_12555 [QNO17738.1]; H6X83_00645 [QNO18212.1]; H6X83_00770 [QNO18234.1]; H6X83_03550 [QNO18720.1]; H6X83_03535 [QNO18717.1]
GT4 (7): H6X83_07220 [QNO16771.1]; H6X83_07210 [QNO16769.1]; H6X83_09685 [QNO17217.1]; H6X83_04690 [QNO18928.1]; H6X83_06755 [QNO19291.1]; H6X83_04700 [QNO18930.1]; H6X83_03630 [QNO18734.1]
GT5 (1): H6X83_00940 (GlgA) [QNO18264.1]
GT8 (1): H6X83_01210 [QNO18312.1]
GT28 (2): H6X83_03090 (MurG) [QNO18648.1]; H6X83_00780 [QNO18236.1]
GT32 (1): H6X83_04705 (fragment) [QNO18931.1]
GT35 (2): H6X83_00275 [QNO18144.1]; H6X83_03195 [QNO18668.1]
GT51 (1): H6X83_05480 [QNO19068.1]
GT113 (1): H6X83_04710 [QNO18932.1]
GT119 (3): H6X83_03085 [QNO19410.1]; H6X83_09105 [QNO17112.1]; H6X83_11600 [QNO19514.1]
GT121 (1): H6X83_06330 [QNO19212.1]
GTnc (1): H6X83_06175 [QNO19186.1]
CE2 (1): H6X83_07430 [QNO16811.1]
CE4 (1): H6X83_05675 (fragment) [QNO19102.1]
CE9 (1): H6X83_13855 (NagA) [QNO17975.1]
CE20 (2): H6X83_11195 [QNO17494.1]; H6X83_03155 [QNO18661.1]
CBM13 (1): H6X83_08400 [QNO16985.1]
CBM34+GH13 (2): H6X83_13090 [QNO17836.1]; H6X83_02265 [QNO18498.1]
CBM48+GH13 (2): H6X83_12185 (GlgB) [QNO17670.1]; H6X83_00925 (GlgB) [QNO18261.1]
CBM50 (1): H6X83_08850 [QNO17065.1]

Name of this entry: Caproicibacterium amylolyticum LBM18003.